Organism: Magnolia biondii
Source: MapMan bin assignment (PLAZA 5.0)

Genes assigned to this bin (3):
- MBI04_g44890_MAGBIO
- MBI06_g41726_MAGBIO
- MBI15_g05486_MAGBIO

MapMan bin: Multi-process regulation > circadian clock system > circadian clock regulator (TIC)
Identifier: 27.1.7
Parent bin: Multi-process regulation > circadian clock system
